Amino acids and related molecules in Ornithinibacillus contaminans DSM 22953
Subsystem of EMBL GEMs Ornithinibacillus contaminans DSM 22953, a genome-scale metabolic model of Ornithinibacillus contaminans DSM 22953. It holds 16 reactions and 12 genes.
The model file names no subsystems; reactions are grouped by the subsystem or pathway that their identifiers have in BiGG, VMH, KEGG or MetaCyc, so a group may be only a fragment of its pathway.

reaction | equation | compartment | EC | gene rule | PMID
Tetrahydrodipicolinate acetyltransferase | Acetyl-CoA + H2O + 2,3,4,5-Tetrahydrodipicolinate => Coenzyme A + N Acetyl L 2 amino 6 oxopimelate | cytosol | 2.3.1.-, 2.3.1.89 | WP_047982160.1 | -
Acetyl L L diaminopimelate aminotransferase | L-Glutamate + N Acetyl L 2 amino 6 oxopimelate => 2-Oxoglutarate + N6 Acetyl LL 2 6 diaminopimelate | cytosol | - | WP_047982169.1 | -
N6 acetyl LL 2 6 diaminoheptanedioate amidohydrolase | H2O + N6 Acetyl LL 2 6 diaminopimelate <=> LL-2,6-Diaminoheptanedioate + Acetate | cytosol | - | WP_047982159.1 | -
Ornithine transaminase | 2-Oxoglutarate + L Ornithine => L-Glutamate + L-Glutamate 5-semialdehyde | cytosol | 2.6.1.13 | WP_047982470.1 | -
Arginase | L-Arginine + H2O => Urea + L Ornithine | cytosol | 3.5.3.1 | WP_047980537.1 | -
D alanyl aminopeptidase | D-Alanyl-D-alanine + H2O => 2 D-Alanine | extracellular space | 3.4.13.22 | WP_047981145.1 | -
Dihydroxy acid dehydratase  2 3 dihydroxy 3 methylpentanoate | (R)-2,3-Dihydroxy-3-methylpentanoate => H2O + R 2 Oxo 3 methylpentanoate | cytosol | - | - | -
Isoleucine dehydrogenase | H2O + L-Isoleucine + Nicotinamide adenine dinucleotide <=> H+ + Nicotinamide adenine dinucleotide - reduced + Ammonium + R 2 Oxo 3 methylpentanoate | cytosol | 1.4.1.20, 1.4.1.9 | WP_047979964.1 | -
Imidazolonepropionase | H2O + 4-Imidazolone-5-propanoate => N-Formimidoyl-L-glutamate | cytosol | 3.5.2, 3.5.2.7 | WP_083443530.1 | -
Formimidoylglutamase | H2O + N-Formimidoyl-L-glutamate => L-Glutamate + Formamide | cytosol | 3.5.3.8 | WP_047980587.1 | -
Methylmalonate semialdehyde dehydrogenase  acylating | Coenzyme A + Nicotinamide adenine dinucleotide + S Methylmalonate semialdehyde => CO2 + Nicotinamide adenine dinucleotide - reduced + Propanoyl-CoA | cytosol | - | - | -
O succinylhomoserine lyase  methanethiol | O-Succinyl-L-homoserine + Methanethiol => H+ + L-Methionine + Succinate | cytosol | 4.2.99.9 | - | -
L methionine S oxide reductase  H2O2 | Hydrogen peroxide + L-Methionine => H2O + L Methionine S oxide | cytosol | - | WP_047980090.1 | -
L methionine S oxide reductase  trdrd | Reduced thioredoxin + L Methionine S oxide => H2O + L-Methionine + Oxidized thioredoxin | cytosol | 1.8.4.13, 1.8.4.14 | WP_047980090.1 | -
Tryptophanase  L cysteine | L-Cysteine + H2O => H+ + Hydrogen sulfide + Ammonium + Pyruvate | cytosol | 4.4.1.1, 4.4.1.28, 4.4.1.8 | WP_047982533.1 | -
2 keto 4 methylthiobutyrate transamination | L-Aspartate + 2-keto-4-methylthiobutyrate => L-Methionine + Oxaloacetate | cytosol | - | WP_047980433.1 | -

Genes: WP_047982159.1, WP_047982160.1, WP_047982169.1, WP_047980537.1, WP_047981145.1, WP_047980587.1, WP_047979964.1, WP_083443530.1, WP_047980090.1, WP_047982470.1, WP_047982533.1, WP_047980433.1